Cofactor and Prosthetic Group Biosynthesis in Buchnera aphidicola Cinara tujafilina
Subsystem of EMBL GEMs Buchnera aphidicola Cinara tujafilina, a genome-scale metabolic model of Buchnera aphidicola Cinara tujafilina. It holds 33 reactions and 7 genes.
The model file names no subsystems; reactions are grouped by the subsystem or pathway that their identifiers have in BiGG, VMH, KEGG or MetaCyc, so a group may be only a fragment of its pathway.

1. Biotin synthase (ala-L producing)
   L-Cysteine + Dethiobiotin -> L-Alanine + Biotin + 2 H+  (cytosol)

2. Biotin synthase, EC 2.8.1.6
   Dethiobiotin + 2 Sulfur <-> Biotin + Hydrogen sulfide  (cytosol)

3. Dihydrofolate reductase, EC 1.5.1.3
   7,8-Dihydrofolate + H+ + NADPH <-> NADP+ + 5,6,7,8-Tetrahydrofolate  (cytosol)

4. 1-deoxy-D-xylulose 5-phosphate synthase, EC 2.2.1.7
   Glyceraldehyde 3-phosphate + H+ + Pyruvate -> CO2 + 1-deoxy-D-xylulose 5-phosphate  (cytosol)

5. 1-deoxy-D-xylulose reductoisomerase, EC 1.1.1.267
   1-deoxy-D-xylulose 5-phosphate + H+ + NADPH -> 2-C-methyl-D-erythritol 4-phosphate + NADP+  (cytosol)

6. 2-C-methyl-D-erythritol 4-phosphate cytidylyltransferase, EC 2.7.7.60
   2-C-methyl-D-erythritol 4-phosphate + CTP + H+ -> 4-(cytidine 5'-diphospho)-2-C-methyl-D-erythritol + Diphosphate  (cytosol)

7. 4-(cytidine 5'-diphospho)-2-C-methyl-D-erythritol kinase, EC 2.7.1.148
   4-(cytidine 5'-diphospho)-2-C-methyl-D-erythritol + ATP -> 2-phospho-4-(cytidine 5'-diphospho)-2-C-methyl-D-erythritol + ADP + H+  (cytosol)

8. 2-C-methyl-D-erythritol 2,4-cyclodiphosphate synthase, EC 4.6.1.12
   2-phospho-4-(cytidine 5'-diphospho)-2-C-methyl-D-erythritol -> 2-C-methyl-D-erythritol 2,4-cyclodiphosphate + CMP  (cytosol)

9. 2C-methyl-D-erythritol 2,4 cyclodiphosphate dehydratase
   2-C-methyl-D-erythritol 2,4-cyclodiphosphate + 2 Flavodoxin reduced + H+ -> 2 Flavodoxin semi oxidized + 1-hydroxy-2-methyl-2-(E)-butenyl 4-diphosphate + H2O  (cytosol)

10. 1-hydroxy-2-methyl-2-(E)-butenyl 4-diphosphate reductase (dmpp), EC 1.17.1.2
   H+ + 1-hydroxy-2-methyl-2-(E)-butenyl 4-diphosphate + NADH -> Dimethylallyl diphosphate + H2O + NAD+  (cytosol)
   Genes: WP_013877922.1

11. Dimethylallyltranstransferase, EC 2.5.1.1
   Dimethylallyl diphosphate + Isopentenyl diphosphate -> Geranyl diphosphate + Diphosphate  (cytosol)

12. Geranyltranstransferase, EC 2.5.1.10
   Geranyl diphosphate + Isopentenyl diphosphate -> Farnesyl diphosphate + Diphosphate  (cytosol)

13. Octaprenyl pyrophosphate synthase, EC 2.5.1.90
   Farnesyl diphosphate + 5 Isopentenyl diphosphate -> All-trans-Octaprenyl diphosphate + 5 Diphosphate  (cytosol)

14. 1,4-dihydroxy-2-naphthoate octaprenyltransferase
   1,4-Dihydroxy-2-naphthoate + All-trans-Octaprenyl diphosphate -> 2-Demethylmenaquinone 8 + CO2 + H+ + Diphosphate  (cytosol)

15. 1-hydroxy-2-methyl-2-(E)-butenyl 4-diphosphate reductase (ipdp), EC 1.17.1.2
   H+ + 1-hydroxy-2-methyl-2-(E)-butenyl 4-diphosphate + NADH -> H2O + Isopentenyl diphosphate + NAD+  (cytosol)
   Genes: WP_013877922.1

16. Erythrose 4-phosphate dehydrogenase, EC 1.2.1.72
   D-Erythrose 4-phosphate + H2O + NAD+ <-> 4-Phospho-D-erythronate + 2 H+ + NADH  (cytosol)
   Genes: WP_013877913.1

17. Erythronate 4-phosphate (4per) dehydrogenase, EC 1.1.1.290
   4-Phospho-D-erythronate + NAD+ <-> H+ + NADH + 2-Oxo-3-hydroxy-4-phosphobutanoate  (cytosol)

18. O-Phospho-4-hydroxy-L-threonine:2-oxoglutarate aminotransferase, EC 2.6.1.52
   L-Glutamate + 2-Oxo-3-hydroxy-4-phosphobutanoate <-> 2-Oxoglutarate + O-Phospho-4-hydroxy-L-threonine  (cytosol)
   Genes: WP_013877924.1

19. 4-Hydroxy-L-threonine synthase, EC 4.2.3.1
   H2O + O-Phospho-4-hydroxy-L-threonine -> 4-Hydroxy-L-threonine + Phosphate  (cytosol)
   Genes: WP_013877855.1

20. 4-Hydroxy-L-threonine kinase, EC 2.7.1
   4-Hydroxy-L-threonine + ATP -> ADP + H+ + O-Phospho-4-hydroxy-L-threonine  (cytosol)
   Genes: WP_013877856.1

21. Fe(III) reduction
   FADH2 + 2 Fe3+ -> FAD + 2 Fe2+ + 2 H+  (cytosol)

22. Glutathione oxidoreductase, EC 1.8.1.7
   Oxidized glutathione + H+ + NADPH <-> 2 Reduced glutathione + NADP+  (cytosol)

23. 3-methyl-2-oxobutanoate hydroxymethyltransferase, EC 2.1.2.11
   3-Methyl-2-oxobutanoate + H2O + 5,10-Methylenetetrahydrofolate -> 2-Dehydropantoate + 5,6,7,8-Tetrahydrofolate  (cytosol)

24. 2-dehydropantoate 2-reductase, EC 1.1.1.169
   2-Dehydropantoate + H+ + NADPH -> NADP+ + (R)-Pantoate  (cytosol)
   Genes: WP_013878088.1

25. Pantothenate synthase, EC 6.3.2.1
   Beta-Alanine + ATP + (R)-Pantoate -> AMP + H+ + (R)-Pantothenate + Diphosphate  (cytosol)

26. NAD diphosphatase, EC 3.6.1.9
   H2O + NAD+ -> AMP + 2 H+ + NMN  (cytosol)
   Genes: WP_013877770.1

27. Nicotinamide-nucleotide adenylyltransferase, EC 2.7.7.18
   ATP + H+ + NMN -> NAD+ + Diphosphate  (cytosol)

28. Naphthoate synthase, EC 4.1.3.36
   O-Succinylbenzoyl-CoA -> CoA + 1,4-Dihydroxy-2-naphthoate  (cytosol)

29. Pyridoxal kinase, EC 2.7.1.35
   ATP + Pyridoxal -> ADP + H+ + Pyridoxal 5'-phosphate  (cytosol)

30. Riboflavin kinase, EC 2.7.1.26
   ATP + Riboflavin -> ADP + FMN + H+  (cytosol)

31. FMN adenylyltransferase, EC 2.7.7.2
   ATP + FMN + H+ -> FAD + Diphosphate  (cytosol)

32. Thiamine kinase, EC 2.7.1.89
   ATP + Thiamin -> ADP + H+ + Thiamin monophosphate  (cytosol)

33. Thiamine-phosphate kinase, EC 2.7.4.16
   ATP + Thiamin monophosphate -> ADP + Thiamine diphosphate  (cytosol)

Genes: WP_013877856.1, WP_013877855.1, WP_013877922.1, WP_013878088.1, WP_013877913.1, WP_013877770.1, WP_013877924.1